Oxidative phosphorylation in Rhizobium grahamii CCGE 502

Class: Energy metabolism. Proteins placed by automatic annotation (unreviewed entries).

Member: cytochrome-c oxidase (EC 7.1.1.9). Genes: RGCCGE502_26313 (S3H988), RGCCGE502_04660 (S3HN15), fixN (RGCCGE502_32881, S3I1M9)
  4 Fe(II)-[cytochrome c] + O2 + 8 H(+)(in) = 4 Fe(III)-[cytochrome c] + 2 H2O + 4 H(+)(out) [RHEA:11436]
Other members. Genes: fixP (RGCCGE502_32866, S3H605)
